Pantothenate biosynthesis III

Organism: Eucalyptus grandis
Source: Plant Reactome R-EGR-1119568; GO: pantothenate biosynthetic process (GO:0015940)

Inferred computationally, by protein orthology, from the curated rice pathway; names of forms and residue numbers follow that pathway's proteins.

Part of: Cofactor biosyntheses

Steps:

Reaction 1: pantoyl lactone+beta-alanine->pantothenate
Reaction: pantoyl lactone + b-Ala → PanK
Takes place in: cytosol
Catalyst: LOC104456547, pantoate-beta-alanine ligase activity (EC 6.3.2.1)
Where:
  pantoyl lactone = (R)-pantolactone
  b-Ala = beta-alanine zwitterion
  PanK = (R)-pantothenate
Leads on, in another pathway, to: Pantothenate kinase (in Pantothenate and coenzyme A biosynthesis III)

Participating genes (1): LOC104456547